Isopentenyl diphosphate biosynthesis via mevalonate pathway in Labeo rohita

Class: Isoprenoid biosynthesis. Proteins placed by automatic annotation (unreviewed entries).

Sub-pathway: isopentenyl diphosphate from (R)-mevalonate
Step 1 of 3: mevalonate kinase (EC 2.7.1.36). Genes: ROHU_036215 (A0A498NGL3)
  (R)-mevalonate + ATP = (R)-5-phosphomevalonate + ADP + H(+) [RHEA:17065]
Step 2 of 3: phosphomevalonate kinase (EC 2.7.4.2). Genes: ROHU_006539 (A0A498LDZ2)
  (R)-5-phosphomevalonate + ATP = (R)-5-diphosphomevalonate + ADP [RHEA:16341]
